Entner-Doudoroff pathway in Blastochloris viridis ATCC 19567

Genome GCF_001402875.1 (Alphaproteobacteria); 1 of 1 orthologous groups present.

- Eda, 2-keto-3-deoxy-6-phosphogluconate aldolase (COG0800; EC 4.1.2.14): BVIR_RS01765 (WP_055038601.1, 212 aa)
  2-dehydro-3-deoxy-6-phospho-D-gluconate = D-glyceraldehyde 3-phosphate + pyruvate
